OB07G25790 targets
Oryza brachyantha, PlantRegMap

Method: promoter motif matches that lie in conserved elements or pass the FunTFBS conservation filter

Targets with a functional binding site (FunTFBS) (32):
EPlOBRG00000000183, EPlOBRG00000000242, EPlOBRG00000001352, OB01G16480, OB01G20420, OB01G26280, OB01G29470, OB01G40820, OB01G40870, OB02G35770, OB02G43480, OB03G32570, OB04G34340, OB05G18710, OB05G26370, OB06G11360, OB06G16770, OB06G22960, OB06G24260, OB07G29050, OB08G30530, OB08G30540, OB09G11250, OB09G14550, OB09G16640,
OB10G19300, OB10G20310, OB10G25120, OB10G26300, OB11G20070, OB11G25340, OB12G20980

Targets with a motif in a conserved element (64):
OB09G12800, OB01G21720, OB04G17430, OB09G21740, OB05G21950, OB05G14860, OB02G26530, OB11G14880, OB03G46260, OB07G16180, OB03G16500, EPlOBRG00000000642, OB09G18470, OB01G21190, OB02G16530, OB03G42110, OB02G18550, OB10G26190, OB12G25810, OB08G22910, OB05G23030, OB05G19480, OB08G27270, OB02G38310, OB08G15740,
OB01G52500, OB05G12110, OB11G11630, OB01G27220, OB10G18230, OB03G34210, OB10G18200, OB05G22090, OB12G11960, OB11G11620, OB06G26280, OB05G14010, OB09G19340, OB07G20240, OB07G32190, OB10G10610, OB02G33240, OB12G17660, OB03G33870, OB04G18390, OB03G36310, EPlOBRG00000000616, OB01G42030, OB04G28930, OB10G25690,
OB07G22030, OB08G24970, OB05G35300, OB12G24200, OB01G19370, OB03G26020, OB02G10820, OB02G20640, OB04G20550, OB03G13990, OB01G44430, OB12G11980, OB02G35800, OB01G42560
